Organism: Staphylococcus argensis. Proteins placed by automatic annotation (unreviewed entries).

Sub-pathway: CoA from (R)-pantothenate
Step 1 of 5: pantothenate kinase (EC 2.7.1.33). Genes: coaW (CD039_11570, A0A2K4F9X0)
  (R)-pantothenate + ATP = (R)-4'-phosphopantothenate + ADP + H(+) [RHEA:16373]
Step 3 of 5: phosphopantothenoylcysteine decarboxylase (EC 4.1.1.36); phosphopantothenate--cysteine ligase (CTP) (EC 6.3.2.5). Genes: coaBC (CD039_03295, A0A2K4FEJ2)
  N-[(R)-4-phosphopantothenoyl]-L-cysteine + H(+) = (R)-4'-phosphopantetheine + CO2 [RHEA:16793]
  (R)-4'-phosphopantothenate + L-cysteine + CTP = N-[(R)-4-phosphopantothenoyl]-L-cysteine + CMP + diphosphate + H(+) [RHEA:19397]
Step 4 of 5: pantetheine-phosphate adenylyltransferase (EC 2.7.7.3). Genes: coaD (CD039_03015, A0A2K4FEE0)
  (R)-4'-phosphopantetheine + ATP + H(+) = 3'-dephospho-CoA + diphosphate [RHEA:19801]
Step 5 of 5: dephospho-CoA kinase (EC 2.7.1.24). Genes: coaE (CD039_05420, A0A2K4FFN9)
  3'-dephospho-CoA + ATP = ADP + CoA + H(+) [RHEA:18245]

Pathway: coenzyme A biosynthesis (cofactor biosynthesis) in Staphylococcus argensis.
